# Cpsf2
Organism: Mus musculus (translated from human by orthology)
Evidence: text mining, prediction, high-throughput screens or automatic expansion of pathway diagrams; not curated as such by hand
Identifier: O35218
Protein name: Cleavage and polyadenylation specificity factor subunit 2

Text-mined or predicted regulation:
1. Egf (Pro-epidermal growth factor) acts on Cpsf2 [BEL-Large-Corpus; PMID 17081983]
2. Transcription factors without a cited paper, each regulates transcription of Cpsf2: Cebpa, E2f1, Foxa1, Tp53 [PAZAR, DoRothEA confidence D]; Ctcf [ARACNe-GTEx, PAZAR, DoRothEA confidence D]
3. Phosphorylation at Tyr395 by Egf [BEL-Large-Corpus; PMID 17081983]